Alanine, aspartate and glutamate metabolism - Emticicia oligotrophica
KEGG pathway eol00250
Organism: Emticicia oligotrophica (Prokaryotes > Bacteria > Bacteroidota > Emticicia)
The steps and any description are KEGG's general ones. This genome's genes are matched to them by orthology.
Class: Metabolism > Amino acid metabolism

Reactions
  Succinate semialdehyde => Succinate. Succinate semialdehyde + NAD+ + H2O <=> Succinate + NADH + H+ (R00713, EC 1.2.1.16). Catalysed by succinate-semialdehyde dehydrogenase / glutarate-semialdehyde dehydrogenase: Emtol_3249.
  Succinate semialdehyde => Succinate. Succinate semialdehyde + NADP+ + H2O <=> Succinate + NADPH + H+ (R00714, EC 1.2.1.16, 1.2.1.79). Catalysed by succinate-semialdehyde dehydrogenase / glutarate-semialdehyde dehydrogenase: Emtol_3249.
  L-Glutamate <=> Ammonia + 2-Oxoglutarate. L-Glutamate + NAD+ + H2O <=> 2-Oxoglutarate + Ammonia + NADH + H+ (R00243, EC 1.4.1.2). Catalysed by glutamate dehydrogenase: Emtol_1894.
  L-Glutamate <=> Ammonia + 2-Oxoglutarate. L-Glutamate + NADP+ + H2O <=> 2-Oxoglutarate + Ammonia + NADPH + H+ (R00248, EC 1.4.1.13). Catalysed by glutamate synthase (NADPH) large chain: Emtol_3936; glutamate synthase (NADPH) small chain: Emtol_3935.
  L-Glutamine + 2-Oxoglutarate => L-Glutamate. 2 L-Glutamate + NADP+ <=> L-Glutamine + 2-Oxoglutarate + NADPH + H+ (R00114, EC 1.4.1.13). Catalysed by glutamate synthase (NADPH) large chain: Emtol_3936; glutamate synthase (NADPH) small chain: Emtol_3935.
  L-Glutamate => L-Glutamine. ATP + L-Glutamate + Ammonia <=> ADP + Orthophosphate + L-Glutamine (R00253, EC 6.3.1.2). Catalysed by glutamine synthetase: Emtol_4115, Emtol_1403, Emtol_4112.
  L-Glutamine => Ammonia + L-Glutamate. L-Glutamine + H2O <=> L-Glutamate + Ammonia (R00256, EC 6.3.5.5). Catalysed by carbamoyl-phosphate synthase large subunit: Emtol_0436; carbamoyl-phosphate synthase small subunit: Emtol_3122.
  L-Glutamine => Carbamoyl phosphate. 2 ATP + L-Glutamine + HCO3- + H2O <=> 2 ADP + Orthophosphate + L-Glutamate + Carbamoyl phosphate (R00575, EC 6.3.5.5). Catalysed by carbamoyl-phosphate synthase large subunit: Emtol_0436; carbamoyl-phosphate synthase small subunit: Emtol_3122.
  2-Oxoglutaramate => 2-Oxoglutarate. 2-Oxoglutaramate + H2O <=> 2-Oxoglutarate + Ammonia (R00269, EC 3.5.1.3). Catalysed by omega-amidase: Emtol_2036.
  L-Glutamine => D-Glucosamine 6-phosphate. L-Glutamine + D-Fructose 6-phosphate <=> L-Glutamate + D-Glucosamine 6-phosphate (R00768, EC 2.6.1.16). Catalysed by glutamine---fructose-6-phosphate transaminase (isomerizing): Emtol_0637.
  L-Glutamine => 5-Phosphoribosylamine. 5-Phosphoribosylamine + Diphosphate + L-Glutamate <=> L-Glutamine + 5-Phospho-alpha-D-ribose 1-diphosphate + H2O (R01072, EC 2.4.2.14). Catalysed by amidophosphoribosyltransferase: Emtol_3462.
  (S)-1-Pyrroline-5-carboxylate <=> L-Glutamate. (S)-1-Pyrroline-5-carboxylate + NAD+ + 2 H2O <=> L-Glutamate + NADH + H+ (R00707, EC 1.2.1.88). Catalysed by 1-pyrroline-5-carboxylate dehydrogenase: Emtol_2114.
  (S)-1-Pyrroline-5-carboxylate <=> L-Glutamate. (S)-1-Pyrroline-5-carboxylate + NADP+ + 2 H2O <=> L-Glutamate + NADPH + H+ (R00708, EC 1.2.1.88). Catalysed by 1-pyrroline-5-carboxylate dehydrogenase: Emtol_2114.
  L-Alanine <=> Pyruvate. L-Alanine + 2-Oxoglutarate <=> Pyruvate + L-Glutamate (R00258, EC 2.6.1.2). Catalysed by alanine-synthesizing transaminase: Emtol_4255.
  Pyruvate => L-Alanine. L-Alanine + NAD+ + H2O <=> Pyruvate + Ammonia + NADH + H+ (R00396, EC 1.4.1.1). Catalysed by alanine dehydrogenase: Emtol_2687, Emtol_2882.
  2-Oxosuccinamate => Oxaloacetate. 2-Oxosuccinamate + H2O <=> Oxaloacetate + Ammonia (R00348, EC 3.5.1.3). Catalysed by omega-amidase: Emtol_2036.
  L-Aspartate <=> Oxaloacetate. L-Aspartate + 2-Oxoglutarate <=> Oxaloacetate + L-Glutamate (R00355, EC 2.6.1.1). Catalysed by aspartate aminotransferase: Emtol_2001.
  L-Aspartate => Oxaloacetate. L-Aspartate + H2O + Oxygen <=> Oxaloacetate + Ammonia + Hydrogen peroxide (R00357, EC 1.4.3.16). Catalysed by L-aspartate oxidase: Emtol_1899.
  L-Asparagine => L-Aspartate. L-Asparagine + H2O <=> L-Aspartate + Ammonia (R00485, EC 3.5.1.1). Catalysed by L-asparaginase: Emtol_3973.
  L-Aspartate <=> L-Asparagine. ATP + L-Aspartate + L-Glutamine + H2O <=> AMP + Diphosphate + L-Asparagine + L-Glutamate (R00578, EC 6.3.5.4). Catalysed by asparagine synthase (glutamine-hydrolysing): Emtol_1261.
  L-Aspartate => N6-(1,2-Dicarboxyethyl)-AMP. GTP + IMP + L-Aspartate <=> GDP + Orthophosphate + N6-(1,2-Dicarboxyethyl)-AMP (R01135, EC 6.3.4.4). Catalysed by adenylosuccinate synthase: Emtol_2941.
  N6-(1,2-Dicarboxyethyl)-AMP => Fumarate. N6-(1,2-Dicarboxyethyl)-AMP <=> Fumarate + AMP (R01083, EC 4.3.2.2). Catalysed by adenylosuccinate lyase: Emtol_2152.
  L-Aspartate => N-Carbamoyl-L-aspartate. Carbamoyl phosphate + L-Aspartate <=> Orthophosphate + N-Carbamoyl-L-aspartate (R01397, EC 2.1.3.2). Catalysed by aspartate carbamoyltransferase catalytic subunit: Emtol_3734.
  L-Aspartate => N-(L-Arginino)succinate. ATP + L-Citrulline + L-Aspartate <=> AMP + Diphosphate + N-(L-Arginino)succinate (R01954, EC 6.3.4.5). Catalysed by argininosuccinate synthase: Emtol_1643.
  N-(L-Arginino)succinate => Fumarate. N-(L-Arginino)succinate <=> Fumarate + L-Arginine (R01086, EC 4.3.2.1). Catalysed by argininosuccinate lyase: Emtol_2663.

Compounds on the reference map, across all species
Ammonia; Pyruvate; L-Glutamate; 2-Oxoglutarate; Oxaloacetate; L-Alanine; Succinate; L-Aspartate; L-Glutamine; Fumarate; L-Asparagine; Citrate; Carbamoyl phosphate; Succinate semialdehyde; 4-Aminobutanoate; D-Glucosamine 6-phosphate; D-Aspartate; N-Carbamoyl-L-aspartate; 2-Oxoglutaramate; N-Acetyl-L-aspartate; 2-Oxosuccinamate; 5-Phosphoribosylamine; N-(L-Arginino)succinate; N6-(1,2-Dicarboxyethyl)-AMP; (S)-1-Pyrroline-5-carboxylate; N-Acetylaspartylglutamate; beta-Citryl-L-glutamate; N-Acetylaspartylglutamylglutamate

Related pathways
  Glycolysis / Gluconeogenesis; Citrate cycle (TCA cycle); Arginine biosynthesis; Purine metabolism; Pyrimidine metabolism; Glycine, serine and threonine metabolism; Monobactam biosynthesis; Lysine biosynthesis; Arginine and proline metabolism; Histidine metabolism; beta-Alanine metabolism; Cyanoamino acid metabolism; D-Amino acid metabolism; Glutathione metabolism; Amino sugar and nucleotide sugar metabolism; Pyruvate metabolism; Glyoxylate and dicarboxylate metabolism; Butanoate metabolism; C5-Branched dibasic acid metabolism; Nicotinate and nicotinamide metabolism; Pantothenate and CoA biosynthesis; Porphyrin metabolism; Nitrogen metabolism
